Organism: Micromonospora cremea. Proteins placed by automatic annotation (unreviewed entries).

Member: anhydro-N-acetylmuramic acid kinase (EC 2.7.1.170). Genes: anmK (SAMN04489832_6448, A0A1N6B030)
  1,6-anhydro-N-acetyl-beta-muramate + ATP + H2O = N-acetyl-D-muramate 6-phosphate + ADP + H(+) [RHEA:24952]

Pathway: 1,6-anhydro-N-acetylmuramate degradation (amino-sugar metabolism) in Micromonospora cremea.
